One subsystem of EMBL GEMs Mycoplasma spumans ATCC 19526, a genome-scale metabolic model of Mycoplasma spumans ATCC 19526: 4 reactions.
The model file names no subsystems; reactions are grouped by the subsystem or pathway that their identifiers have in BiGG, VMH, KEGG or MetaCyc, so a group may be only a fragment of its pathway.

- 2 Acetyl-CoA <=> Acetoacetyl-CoA + CoA in the cytosol. Acetyl-CoA C-acetyltransferase (EC 2.3.1.9), no gene assigned.
- Acetyl-CoA + ATP + Bicarbonate => ADP + H+ + Malonyl-CoA + Phosphate in the cytosol. Acetyl-CoA carboxylase (EC 6.4.1.2), no gene assigned.
- Acyl carrier protein + Malonyl-CoA <=> CoA + Malonyl-[acyl-carrier protein] in the cytosol. Malonyl-CoA-ACP transacylase (EC 2.3.1.86), no gene assigned.
- Acetyl-CoA + H+ + Malonyl-[acyl-carrier protein] => Acetoacetyl-ACP + CO2 + CoA in the cytosol. Beta-ketoacyl-ACP synthase (2) (EC 2.3.1.180), no gene assigned.

Subsystem: Membrane Lipid Metabolism